Heme biosynthesis in Caldichromatium japonicum No.7

Genome GCF_011290485.1 (Gammaproteobacteria); 12 of 14 orthologous groups present.

- GlnS, Glutamyl-tRNA synthetase (COG0008; EC 6.1.1.17): GWK36_RS02555 (WP_166272380.1, 468 aa), GWK36_RS02615 (WP_210756902.1, 555 aa), GWK36_RS11475 (WP_166271256.1, 315 aa)
- HemA, Glutamyl-tRNA reductase (COG0373; EC 1.2.1.70): GWK36_RS03365 (WP_166269954.1, 424 aa)
- HemL, Glutamate-1-semialdehyde aminotransferase (COG0001; EC 5.4.3.8): GWK36_RS12295 (WP_166271482.1, 428 aa)
- HemB, Delta-aminolevulinic acid dehydratase (porphobilinogen synthase) (COG0113; EC 4.2.1.24): GWK36_RS10635 (WP_166271115.1, 337 aa)
- HemC, Porphobilinogen deaminase (COG0181; EC 2.5.1.61): GWK36_RS02115 (WP_166269668.1, 308 aa)
- HemD, Uroporphyrinogen-III synthase (COG1587; EC 4.2.1.75): GWK36_RS02120 (WP_166269670.1, 256 aa)
- HemE, Uroporphyrinogen-III decarboxylase (COG0407; EC 4.1.1.37): GWK36_RS00265 (WP_166269079.1, 354 aa)
- HemF, Coproporphyrinogen III oxidase, oxygen-dependent (COG0408; EC 1.3.3.3): GWK36_RS07685 (WP_166272543.1, 304 aa)
- HemN, Coproporphyrinogen III oxidase, SAM-dependent (COG0635; EC 1.3.98.3): GWK36_RS00255 (WP_246237601.1, 411 aa), GWK36_RS03785 (WP_166270025.1, 488 aa), GWK36_RS04460 (WP_166270126.1, 461 aa), GWK36_RS13285 (WP_246237579.1, 452 aa)
- HemY, Protoporphyrinogen IX oxidase (COG1232; EC 1.3.3.4): GWK36_RS04190 (WP_166270092.1, 399 aa)
- HemH, Protoheme ferro-lyase (ferrochelatase) (COG0276; EC 4.99.1.1): GWK36_RS10555 (WP_166271101.1, 368 aa)
- CysG2, Siroheme synthase (precorrin-2 oxidase/ferrochelatase domain) (COG1648; EC 1.3.1.76): GWK36_RS12995 (WP_166271704.1, 477 aa)
Not found in this genome: FldA (COG0716), HemJ (COG1981)
